Organism: Streptomyces pacificus. Proteins placed by automatic annotation (unreviewed entries).

Sub-pathway: UMP from uracil
Step 1 of 1: uracil phosphoribosyltransferase (EC 2.4.2.9). Genes: upp (SCWH03_50880, A0A6A0B4V4)
  UMP + diphosphate = 5-phospho-alpha-D-ribose 1-diphosphate + uracil [RHEA:13017]

Pathway: UMP biosynthesis via salvage pathway (pyrimidine metabolism) in Streptomyces pacificus.
